Clade-specific metabolism > Brassicaceae > glucosinolate biosynthesis
Cardamine hirsuta, MapMan bin assignment (PLAZA 5.0)

Identifier: 30.1.1
Parent bin: Clade-specific metabolism > Brassicaceae
Child terms with annotated genes: Clade-specific metabolism > Brassicaceae > glucosinolate biosynthesis > methionine analog aminotransferase (MAAT) (1); Clade-specific metabolism > Brassicaceae > glucosinolate biosynthesis > secondary modifications (12); Clade-specific metabolism > Brassicaceae > glucosinolate biosynthesis > methylthioalkylmalate synthase (1); Clade-specific metabolism > Brassicaceae > glucosinolate biosynthesis > methylthioalkylmalate isomerase heterodimer (5); Clade-specific metabolism > Brassicaceae > glucosinolate biosynthesis > methylthioalkylmalate dehydrogenase (IPMDH) (4); Clade-specific metabolism > Brassicaceae > glucosinolate biosynthesis > aliphatic core structure (6); Clade-specific metabolism > Brassicaceae > glucosinolate biosynthesis > benzenic and indolic core structure (8); Clade-specific metabolism > Brassicaceae > glucosinolate biosynthesis > gamma-glutamyl peptidase (4); Clade-specific metabolism > Brassicaceae > glucosinolate biosynthesis > S-alkyl-thiohydroximate lyase (1); Clade-specific metabolism > Brassicaceae > glucosinolate biosynthesis > sulfotransferase (7)

Clade-specific metabolism > Brassicaceae > glucosinolate biosynthesis > methionine analog aminotransferase (MAAT) (1):
- CARHR095210

Clade-specific metabolism > Brassicaceae > glucosinolate biosynthesis > secondary modifications (12):
CARHR251460, CARHR245780, CARHR251450, CARHR251490, CARHR245790, CARHR251480, CARHR057750, CARHR251430, CARHR271010, CARHR057740, CARHR245810, CARHR067690

Clade-specific metabolism > Brassicaceae > glucosinolate biosynthesis > methylthioalkylmalate synthase (1):
CARHR190520

Clade-specific metabolism > Brassicaceae > glucosinolate biosynthesis > methylthioalkylmalate isomerase heterodimer (5):
- CARHR138160
- CARHR138170
- CARHR169370
- CARHR169410
- CARHR219070

Clade-specific metabolism > Brassicaceae > glucosinolate biosynthesis > methylthioalkylmalate dehydrogenase (IPMDH) (4):
CARHR125330, CARHR199140, CARHR074080, CARHR205690

Clade-specific metabolism > Brassicaceae > glucosinolate biosynthesis > aliphatic core structure (6):
- CARHR016870
- CARHR125460
- CARHR219630
- CARHR071860
- CARHR071870
- CARHR219550

Clade-specific metabolism > Brassicaceae > glucosinolate biosynthesis > benzenic and indolic core structure (8):
CARHR065770 CARHR239400 CARHR024390 CARHR113560 CARHR034820 CARHR065760 CARHR246750 CARHR124350

Clade-specific metabolism > Brassicaceae > glucosinolate biosynthesis > gamma-glutamyl peptidase (4):
CARHR184650, CARHR184670, CARHR238420, CARHR238430

Clade-specific metabolism > Brassicaceae > glucosinolate biosynthesis > S-alkyl-thiohydroximate lyase (1):
CARHR111240

Clade-specific metabolism > Brassicaceae > glucosinolate biosynthesis > sulfotransferase (7):
CARHR019210, CARHR037390, CARHR051830, CARHR051860, CARHR067250, CARHR067260, CARHR274870
